IMP biosynthesis via de novo pathway in Corynebacterium crudilactis

Class: Purine metabolism. Proteins placed by automatic annotation (unreviewed entries).

Sub-pathway: IMP from 5-formamido-1-(5-phospho-D-ribosyl)imidazole-4-carboxamide
Step 1 of 1: IMP cyclohydrolase (EC 3.5.4.10); phosphoribosylaminoimidazolecarboxamide formyltransferase (EC 2.1.2.3). Genes: purH (ccrud_04255, A0A172QS35)
  IMP + H2O = 5-formamido-1-(5-phospho-D-ribosyl)imidazole-4-carboxamide [RHEA:18445]
  (6R)-10-formyltetrahydrofolate + 5-amino-1-(5-phospho-beta-D-ribosyl)imidazole-4-carboxamide = 5-formamido-1-(5-phospho-D-ribosyl)imidazole-4-carboxamide + (6S)-5,6,7,8-tetrahydrofolate [RHEA:22192]

Sub-pathway: N(1)-(5-phospho-D-ribosyl)glycinamide from 5-phospho-alpha-D-ribose 1-diphosphate
Step 1 of 2: amidophosphoribosyltransferase (EC 2.4.2.14). Genes: purF (ccrud_11650, A0A172QXN2)
  5-phospho-beta-D-ribosylamine + L-glutamate + diphosphate = 5-phospho-alpha-D-ribose 1-diphosphate + L-glutamine + H2O [RHEA:14905]
Step 2 of 2: phosphoribosylamine--glycine ligase (EC 6.3.4.13). Genes: purD (ccrud_11725, A0A172QVX0)
  5-phospho-beta-D-ribosylamine + glycine + ATP = N(1)-(5-phospho-beta-D-ribosyl)glycinamide + ADP + phosphate + H(+) [RHEA:17453]

Sub-pathway: N(2)-formyl-N(1)-(5-phospho-D-ribosyl)glycinamide from N(1)-(5-phospho-D-ribosyl)glycinamide (10-formyl THF route)
Step 1 of 1: phosphoribosylglycinamide formyltransferase 1 (EC 2.1.2.2). Genes: purN (ccrud_04250, A0A172QS45)
  N(1)-(5-phospho-beta-D-ribosyl)glycinamide + (6R)-10-formyltetrahydrofolate = N(2)-formyl-N(1)-(5-phospho-beta-D-ribosyl)glycinamide + (6S)-5,6,7,8-tetrahydrofolate + H(+) [RHEA:15053]

Sub-pathway: N(2)-formyl-N(1)-(5-phospho-D-ribosyl)glycinamide from N(1)-(5-phospho-D-ribosyl)glycinamide (formate route)
Step 1 of 1: phosphoribosylglycinamide formyltransferase 2 (EC 6.3.1.21). Genes: purT (ccrud_12465, A0A172QW45)
  N(1)-(5-phospho-beta-D-ribosyl)glycinamide + formate + ATP = N(2)-formyl-N(1)-(5-phospho-beta-D-ribosyl)glycinamide + ADP + phosphate + H(+) [RHEA:24829]

Sub-pathway: 5-amino-1-(5-phospho-D-ribosyl)imidazole from N(2)-formyl-N(1)-(5-phospho-D-ribosyl)glycinamide
Step 1 of 2: phosphoribosylformylglycinamidine synthase (EC 6.3.5.3). Genes: purL (ccrud_11670, A0A172QVP6), purS (ccrud_11680, A0A172QVQ1)
  N(2)-formyl-N(1)-(5-phospho-beta-D-ribosyl)glycinamide + L-glutamine + ATP + H2O = 2-formamido-N(1)-(5-O-phospho-beta-D-ribosyl)acetamidine + L-glutamate + ADP + phosphate + H(+) [RHEA:17129]
Step 1 of 2: phosphoribosylformylglycinamidine synthase (EC 6.3.5.3); glutaminase (EC 3.5.1.2). Genes: purQ (ccrud_11675, A0A172QVV9)
  N(2)-formyl-N(1)-(5-phospho-beta-D-ribosyl)glycinamide + L-glutamine + ATP + H2O = 2-formamido-N(1)-(5-O-phospho-beta-D-ribosyl)acetamidine + L-glutamate + ADP + phosphate + H(+) [RHEA:17129]
  L-glutamine + H2O = L-glutamate + NH4(+) [RHEA:15889]
Step 2 of 2: phosphoribosylformylglycinamidine cyclo-ligase (EC 6.3.3.1). Genes: purM (ccrud_11645, A0A172QVW0)
  2-formamido-N(1)-(5-O-phospho-beta-D-ribosyl)acetamidine + ATP = 5-amino-1-(5-phospho-beta-D-ribosyl)imidazole + ADP + phosphate + H(+) [RHEA:23032]

Sub-pathway: 5-amino-1-(5-phospho-D-ribosyl)imidazole-4-carboxylate from 5-amino-1-(5-phospho-D-ribosyl)imidazole (N5-CAIR route)
Step 1 of 2: 5-(carboxyamino)imidazole ribonucleotide synthase (EC 6.3.4.18). Genes: purK (ccrud_03505, A0A172QRR4)
  5-amino-1-(5-phospho-beta-D-ribosyl)imidazole + hydrogencarbonate + ATP = 5-carboxyamino-1-(5-phospho-D-ribosyl)imidazole + ADP + phosphate + 2 H(+) [RHEA:19317]
Step 2 of 2: 5-(carboxyamino)imidazole ribonucleotide mutase (EC 5.4.99.18). Genes: purE (ccrud_03520, A0A172QRR0)
  5-carboxyamino-1-(5-phospho-D-ribosyl)imidazole + H(+) = 5-amino-1-(5-phospho-D-ribosyl)imidazole-4-carboxylate [RHEA:13193]

Sub-pathway: 5-amino-1-(5-phospho-D-ribosyl)imidazole-4-carboxamide from 5-amino-1-(5-phospho-D-ribosyl)imidazole-4-carboxylate
Step 1 of 2: phosphoribosylaminoimidazolesuccinocarboxamide synthase (EC 6.3.2.6). Genes: purC (ccrud_11710, A0A172QVN9)
  5-amino-1-(5-phospho-D-ribosyl)imidazole-4-carboxylate + L-aspartate + ATP = (2S)-2-[5-amino-1-(5-phospho-beta-D-ribosyl)imidazole-4-carboxamido]succinate + ADP + phosphate + 2 H(+) [RHEA:22628]
Step 2 of 2: adenylosuccinate lyase (EC 4.3.2.2). Genes: ccrud_11715 (A0A172QVR1)
  N(6)-(1,2-dicarboxyethyl)-AMP = fumarate + AMP [RHEA:16853]
  (2S)-2-[5-amino-1-(5-phospho-beta-D-ribosyl)imidazole-4-carboxamido]succinate = 5-amino-1-(5-phospho-beta-D-ribosyl)imidazole-4-carboxamide + fumarate [RHEA:23920]

Sub-pathway: formate from 10-formyl-5,6,7,8-tetrahydrofolate
Step 1 of 1: formyltetrahydrofolate deformylase (EC 3.5.1.10). Genes: purU (ccrud_02055, A0A172QR27)
  (6R)-10-formyltetrahydrofolate + H2O = (6S)-5,6,7,8-tetrahydrofolate + formate + H(+) [RHEA:19833]
